Pathway: Pentose phosphate pathway - Rhodococcus sp. 008
KEGG pathway rhod00030
Organism: Rhodococcus sp. 008 (Prokaryotes > Bacteria > Actinomycetota > Rhodococcus)
Projected from a reference pathway through KEGG orthologs, so not all of it need apply to this organism.
Class: Metabolism > Carbohydrate metabolism

## Pentose phosphate pathway (Pentose phosphate cycle) (module M00004, complete in this genome)
Step 1: beta-D-Glucose 6-phosphate => D-Glucono-1,5-lactone 6-phosphate. beta-D-Glucose 6-phosphate + NADP+ <=> D-Glucono-1,5-lactone 6-phosphate + NADPH + H+ (R02736, EC 1.1.1.363, 1.1.1.49). Catalysed by glucose-6-phosphate 1-dehydrogenase: AOT96_25375. Alternatively: beta-D-Glucose 6-phosphate + NAD+ <=> D-Glucono-1,5-lactone 6-phosphate + NADH + H+ (R10907, EC 1.1.1.363). Catalysed by glucose-6-phosphate 1-dehydrogenase: AOT96_25375.
Step 2: D-Glucono-1,5-lactone 6-phosphate => 6-Phospho-D-gluconate. D-Glucono-1,5-lactone 6-phosphate + H2O <=> 6-Phospho-D-gluconate (R02035, EC 3.1.1.31). Catalysed by 6-phosphogluconolactonase: AOT96_25365.
Step 3: 6-Phospho-D-gluconate => D-Ribulose 5-phosphate. 6-Phospho-D-gluconate + NADP+ <=> D-Ribulose 5-phosphate + CO2 + NADPH + H+ (R01528, EC 1.1.1.44). Catalysed by 6-phosphogluconate dehydrogenase: AOT96_10415, AOT96_25670. Alternatively: 6-Phospho-D-gluconate + NAD+ <=> D-Ribulose 5-phosphate + CO2 + NADH + H+ (R10221, EC 1.1.1.343). Catalysed by 6-phosphogluconate dehydrogenase: AOT96_10415, AOT96_25670.
Step 4: D-Ribulose 5-phosphate <=> D-Xylulose 5-phosphate (R01529, EC 5.1.3.1). Catalysed by ribulose-phosphate 3-epimerase: AOT96_25250.
Step 5: From the product of step 3: D-Ribulose 5-phosphate <=> D-Ribose 5-phosphate. D-Ribose 5-phosphate <=> D-Ribulose 5-phosphate (R01056, EC 5.3.1.6). Catalysed by ribose 5-phosphate isomerase B: AOT96_29465.
Step 6: D-Ribose 5-phosphate + D-Xylulose 5-phosphate <=> Sedoheptulose 7-phosphate + D-Glyceraldehyde 3-phosphate. Sedoheptulose 7-phosphate + D-Glyceraldehyde 3-phosphate <=> D-Ribose 5-phosphate + D-Xylulose 5-phosphate (R01641, EC 2.2.1.1). Catalysed by transketolase: AOT96_25385.
Step 7: Sedoheptulose 7-phosphate + D-Glyceraldehyde 3-phosphate <=> D-Erythrose 4-phosphate + D-Fructose 6-phosphate (R08575, EC 2.2.1.2). Catalysed by transaldolase: AOT96_25380.
Step 8: D-Erythrose 4-phosphate + D-Xylulose 5-phosphate <=> D-Fructose 6-phosphate + D-Glyceraldehyde 3-phosphate. D-Fructose 6-phosphate + D-Glyceraldehyde 3-phosphate <=> D-Erythrose 4-phosphate + D-Xylulose 5-phosphate (R01067, EC 2.2.1.1). Catalysed by transketolase: AOT96_25385.
Step 9: D-Fructose 6-phosphate <=> alpha-D-Glucose 6-phosphate. alpha-D-Glucose 6-phosphate <=> D-Fructose 6-phosphate (R13199, EC 5.3.1.9). Catalysed by glucose-6-phosphate isomerase: AOT96_02385.
Step 10: alpha-D-Glucose 6-phosphate <=> beta-D-Glucose 6-phosphate (R02739, EC 5.3.1.9). Catalysed by glucose-6-phosphate isomerase: AOT96_02385.

## Formaldehyde assimilation, ribulose monophosphate pathway (module M00345, partly present)
Step 1: D-Ribulose 5-phosphate + Formaldehyde <=> D-arabino-Hex-3-ulose 6-phosphate. Reaction R05338. No gene is listed for this step.
Step 2: D-arabino-Hex-3-ulose 6-phosphate <=> D-Fructose 6-phosphate. Reaction R05339. No gene is listed for this step.
Step 3: D-Fructose 6-phosphate => D-Fructose 1,6-bisphosphate. ATP + D-Fructose 6-phosphate <=> ADP + D-Fructose 1,6-bisphosphate (R00756, EC 2.7.1.11). Catalysed by ATP-dependent phosphofructokinase / diphosphate-dependent phosphofructokinase: AOT96_22675.
Step 4: D-Fructose 1,6-bisphosphate <=> D-Glyceraldehyde 3-phosphate. D-Fructose 1,6-bisphosphate <=> Glycerone phosphate + D-Glyceraldehyde 3-phosphate (R01068, EC 4.1.2.13). Catalysed by fructose-bisphosphate aldolase, class II: AOT96_17560.

## Further reactions
- D-Ribose 5-phosphate <=> 5-Phospho-alpha-D-ribose 1-diphosphate. ATP + D-Ribose 5-phosphate <=> AMP + 5-Phospho-alpha-D-ribose 1-diphosphate (R01049, EC 2.7.6.1). Catalysed by ribose-phosphate pyrophosphokinase: AOT96_01755.
- D-Xylulose 5-phosphate => D-Glyceraldehyde 3-phosphate. D-Xylulose 5-phosphate + Orthophosphate <=> Acetyl phosphate + D-Glyceraldehyde 3-phosphate + H2O (R01621, EC 4.1.2.9). Catalysed by xylulose-5-phosphate/fructose-6-phosphate phosphoketolase: AOT96_30115.
- D-Fructose 6-phosphate <=> D-Fructose 1,6-bisphosphate. Diphosphate + D-Fructose 6-phosphate <=> Orthophosphate + D-Fructose 1,6-bisphosphate (R00764, EC 2.7.1.90). Catalysed by ATP-dependent phosphofructokinase / diphosphate-dependent phosphofructokinase: AOT96_22675.
- D-Fructose 1,6-bisphosphate => D-Fructose 6-phosphate. D-Fructose 1,6-bisphosphate + H2O <=> D-Fructose 6-phosphate + Orthophosphate (R00762, EC 3.1.3.11). Catalysed by fructose-1,6-bisphosphatase II: AOT96_01355.
- alpha-D-Glucose 6-phosphate <=> beta-D-Fructose 6-phosphate (R02740, EC 5.3.1.9). Catalysed by glucose-6-phosphate isomerase: AOT96_02385.
- D-Gluconic acid => 6-Phospho-D-gluconate. ATP + D-Gluconic acid <=> ADP + 6-Phospho-D-gluconate (R01737, EC 2.7.1.12). Catalysed by gluconokinase: AOT96_06715, AOT96_12050.
- D-Glucono-1,5-lactone => D-Gluconic acid. D-Glucono-1,5-lactone + H2O <=> D-Gluconic acid (R01519, EC 3.1.1.17). Catalysed by gluconolactonase: AOT96_10180.
- D-Ribose <=> D-Ribose 5-phosphate. ATP + D-Ribose <=> ADP + D-Ribose 5-phosphate (R01051, EC 2.7.1.15). Catalysed by ribokinase: AOT96_29275.
- alpha-D-Ribose 1-phosphate <=> D-Ribose 5-phosphate (R01057, EC 5.4.2.2). Catalysed by phosphoglucomutase: AOT96_21730.
- 2-Deoxy-D-ribose 5-phosphate <=> D-Glyceraldehyde 3-phosphate. 2-Deoxy-D-ribose 5-phosphate <=> D-Glyceraldehyde 3-phosphate + Acetaldehyde (R01066, EC 4.1.2.4). Catalysed by deoxyribose-phosphate aldolase: AOT96_18450.
- Deoxyribose <=> 2-Deoxy-D-ribose 5-phosphate. 2-Deoxy-D-ribose 5-phosphate + ADP <=> Deoxyribose + ATP (R02750, EC 2.7.1.15). Catalysed by ribokinase: AOT96_29275.

## Modules complete in this genome
- Pentose phosphate pathway (Pentose phosphate cycle) (M00004)
- PRPP biosynthesis, ribose-5P => PRPP (M00005)
- Pentose phosphate pathway, oxidative phase, glucose-6P => ribulose-5P (M00006)
- Pentose phosphate pathway, non-oxidative phase, fructose-6P => ribose-5P (M00007)
